TCA cycle in Microbacterium esteraromaticum B Mb 05 01
Subsystem of EMBL GEMs Microbacterium esteraromaticum B Mb 05 01, a genome-scale metabolic model of Microbacterium esteraromaticum B Mb 05 01. It holds 3 reactions and 6 genes.
The model file names no subsystems; reactions are grouped by the subsystem or pathway that their identifiers have in BiGG, VMH, KEGG or MetaCyc, so a group may be only a fragment of its pathway.

- ATP + Bicarbonate + Pyruvate => ADP + H+ + Oxaloacetate + Phosphate in the cytosol. Pyruvate carboxylase (EC 6.4.1.1), encoded by WP_087129865.1 or WP_087130171.1.
- NAD+ + Dihydrolipoamide => H+ + NADH + Lipoamide in the cytosol. Pyruvate dehydrogenase (dihydrolipoamide dehydrogenase) reversible (EC 1.8.1.4), encoded by WP_087129869.1 or WP_087130188.1 or (WP_087131328.1 and WP_087132027.1).
- 2-Oxoglutarate + H+ + Lipoamide <=> CO2 + S Succinyldihydrolipoamide in the cytosol. Oxoglutarate dehydrogenase (lipoamide) (EC 1.2.4.2), no gene assigned.